Glyoxylate cycle in Gryllotalpicola protaetiae

Class: Carbohydrate metabolism. Proteins placed by automatic annotation (unreviewed entries).

Sub-pathway: (S)-malate from isocitrate
Step 2 of 2: malate synthase (EC 2.3.3.9). Genes: aceB (D7I44_01985, A0A387BEM7), glcB (D7I44_11775, A0A387BJW9)
  glyoxylate + acetyl-CoA + H2O = (S)-malate + CoA + H(+) [RHEA:18181]
